Cell wall biosynthesis in Lachnospiraceae nov ERR171283
Subsystem of AGORA2 Lachnospiraceae nov ERR171283, a genome-scale metabolic model of Lachnospiraceae nov ERR171283, version 2.01. It holds 39 reactions and 22 genes.
Reactions are grouped by the subsystem they have in other AGORA2 strains.

1. CDP-glycerol polyglycerophosphate glycerophosphotransferase (CDPGLYCGPT)
   N-Acetyl-beta-D-mannosaminyl-1,4-N-acetyl-D- glucosaminyldiphosphoundecaprenol + 45 CDPglycerol ⇌ 45 CMP + 45 H+ + Prenol-45n teichoic acid  (cytoplasm)

2. D-alanine-polyphosphoribitol ligase (ALAPGPL)
   45 D-alanine + 45 ATP + Prenol-45n teichoic acid → 45 AMP + 45 H2O + 45 Diphosphate + Prenol-45n teichoic acid-alanine substituted  (cytoplasm)
   Genes: unknown gene and ERR171283.contigs.RAST.CDS.1069 and ERR171283.contigs.RAST.CDS.1070 and ERR171283.contigs.RAST.CDS.1067

3. Teichoic acid D-alanine substituted export (TECAAE)
   Peptidoglycan polymer (n-1 subunits) + Prenol-45n teichoic acid-alanine substituted ⇌ glycerol teichoic acid (n=45), linked, D-ala substituted + Undecaprenyl phosphate  (cytoplasm)

4. UDP-N-acetylglucosamine:undecaprenylphosphate N-acetylglucosamine -1-phosphate transferase (ACGAMT), EC 2.7.8.33
   UDP-N-acetyl-alpha-D-glucosamine(2-) + Undecaprenyl phosphate → UMP + Undecaprenyl diphospho N-acetyl-glucosamine  (cytoplasm)

5. Minor teichoic acid synthesis (n=30) (TECA4S)
   H2O + 30 UDP-N-acetyl-D-galactosamine(2-) + 30 UDPglucose ⇌ minor teichoic acid (acetylgalactosamine glucose phosphate, n=30) + 30 UDP + 30 UMP  (cytoplasm)

6. phospho-N-acetylmuramoyl-pentapeptide-transferase (gamma-glutamate) (PAPPT2), EC 2.7.8.13
   UDP-N-acetylmuramoyl-L-alanyl-gamma-D-glutamyl-L-lysyl-D-alanyl-D-alanine + Undecaprenyl phosphate → Undecaprenyl-diphospho-N-acetylmuramoyl-L-alanyl-gamma-D-glutamyl-L-lysyl-D-alanyl-D-alanine + UMP  (cytoplasm)
   Genes: ERR171283.contigs.RAST.CDS.2224

7. UDP-N-acetylglucosamine-N-acetylmuramyl-(pentapeptide)pyrophosphoryl-undecaprenol N-acetylglucosamine transferase (UAGPT2), EC 2.4.1.227
   Undecaprenyl-diphospho-N-acetylmuramoyl-L-alanyl-gamma-D-glutamyl-L-lysyl-D-alanyl-D-alanine + UDP-N-acetyl-alpha-D-glucosamine(2-) → H+ + Undecaprenyl-diphospho-N-acetylmuramoyl-(N-acetylglucosamine)-L-alanyl-gamma-D-glutamyl-L-lysyl-D-alanyl-D-alanine + UDP  (cytoplasm)
   Genes: ERR171283.contigs.RAST.CDS.443

8. glutamine synthetase (uaaGgla) (GLNSP2), EC 6.3.1.2
   ATP + Ammonium + Undecaprenyl-diphospho-N-acetylmuramoyl-(N-acetylglucosamine)-L-alanyl-gamma-D-glutamyl-L-lysyl-D-alanyl-D-alanine → ADP + H+ + phosphate + Undecaprenyl-diphospho-N-acetylmuramoyl-(N-acetylglucosamine)-L-alanyl-D-isoglutaminyl-L-lysyl-D-alanyl-D-alanine  (cytoplasm)
   Genes: ERR171283.contigs.RAST.CDS.3200

9. phospho-N-acetylmuramoyl-pentapeptide-transferase (meso-2,6-diaminopimelate) (PAPPT3), EC 2.7.8.13
   Undecaprenyl phosphate + UDP-N-acetylmuramoyl-L-alanyl-D-glutamyl-meso-2,6-diaminopimeloyl-D-alanyl-D-alanine → Undecaprenyl-diphospho-N-acetylmuramoyl-L-alanyl-D-glutamyl-meso-2,6-diaminopimeloyl-D-alanyl-D-alanine + UMP  (cytoplasm)
   Genes: ERR171283.contigs.RAST.CDS.2224

10. UDP-N-acetylglucosamine-N-acetylmuramyl-(pentapeptide)pyrophosphoryl-undecaprenol N-acetylglucosamine transferase (UAGPT3), EC 2.4.1.227
   UDP-N-acetyl-alpha-D-glucosamine(2-) + Undecaprenyl-diphospho-N-acetylmuramoyl-L-alanyl-D-glutamyl-meso-2,6-diaminopimeloyl-D-alanyl-D-alanine → H+ + Undecaprenyl-diphospho-N-acetylmuramoyl-(N-acetylglucosamine)-L-ala-D-glu-meso-2,6-diaminopimeloyl-D-ala-D-ala + UDP  (cytoplasm)
   Genes: ERR171283.contigs.RAST.CDS.443

11. glutamine synthetase (uaagmda) (GLNSP3), EC 6.3.1.2
   ATP + Ammonium + Undecaprenyl-diphospho-N-acetylmuramoyl-(N-acetylglucosamine)-L-ala-D-glu-meso-2,6-diaminopimeloyl-D-ala-D-ala → ADP + H+ + phosphate + Undecaprenyl-diphospho-N-acetylmuramoyl-(N-acetylglucosamine)-L-alanyl-D-glutaminyl-meso-2,6-diaminopimeloyl-D-alanyl-D-alanine  (cytoplasm)
   Genes: ERR171283.contigs.RAST.CDS.3200

12. Peptidoglycan subunit synthesis (PEPGLY)
   Peptidoglycan polymer (n-1 subunits) + H+ + Undecaprenyl-diphospho-N-acetylmuramoyl-(N-acetylglucosamine)-L-ala-D-glu-meso-2,6-diaminopimeloyl-D-ala-D-ala → Peptidoglycan polymer (n subunits) + CO2 + Undecaprenyl diphosphate  (cytoplasm)
   Genes: ERR171283.contigs.RAST.CDS.959

13. undecaprenyl-diphosphatase (UDCPDP), EC 3.6.1.27
   H2O + Undecaprenyl diphosphate → H+ + phosphate + Undecaprenyl phosphate  (cytoplasm)
   Genes: ERR171283.contigs.RAST.CDS.2285 or ERR171283.contigs.RAST.CDS.1547

14. Teichoic acid glucose substituted export (TECAGE)
   Peptidoglycan polymer (n-1 subunits) + Prenol-45n teichoic acid-glucose substituted ⇌ glycerol teichoic acid (n=45), linked, glucose substituted + Undecaprenyl phosphate  (cytoplasm)

15. Teichoic acid unsubstituted export (TECAUE)
   Peptidoglycan polymer (n-1 subunits) + Prenol-45n teichoic acid ⇌ glycerol teichoic acid (n=45), linked, unsubstituted + Undecaprenyl phosphate  (cytoplasm)

16. Polyglycerol-phosphate alpha-glucosyltransferase (PGPGT)
   Prenol-45n teichoic acid + 45 UDPglucose ⇌ 45 H+ + Prenol-45n teichoic acid-glucose substituted + 45 UDP  (cytoplasm)

17. glucosamine-1-phosphate N-acetyltransferase (G1PACT), EC 2.3.1.157
   Acetyl-CoA + D-Glucosamine 1-phosphate → N-Acetyl-D-glucosamine 1-phosphate + CoA + H+  (cytoplasm)
   Genes: ERR171283.contigs.RAST.CDS.1151 and unknown gene

18. glutamine synthetase (uaaAgld) (GLNSP1), EC 6.3.1.2
   ATP + Ammonium + Undecaprenyl-diphospho-N-acetylmuramoyl-(N-acetylglucosamine)-L-alanyl-D-glutamyl-L-lysyl-D-alanyl-D-alanine → ADP + H+ + phosphate + Undecaprenyl-diphospho-N-acetylmuramoyl-(N-acetylglucosamine)-L-alanyl-D-glutaminyl-L-lysyl-D-alanyl-D-alanine  (cytoplasm)
   Genes: ERR171283.contigs.RAST.CDS.3200

19. Hexadecanoyl(palmitoyl)-glycerol-3-phosphate O-acyltransferase (HDG3PACT)
   Glycerol 3-phosphate + fa6coa,Iso-C16:0 CoA Isohexadecanoyl-CoA ⇌ 1-hexadecanoyl-sn-glycerol 3-phosphate + CoA  (cytoplasm)
   Genes: ERR171283.contigs.RAST.CDS.1213 and ERR171283.contigs.RAST.CDS.2045

20. phosphoglucosamine mutase (PGAMT), EC 5.4.2.10
   D-Glucosamine 1-phosphate ⇌ D-Glucosamine 6-phosphate  (cytoplasm)
   Genes: ERR171283.contigs.RAST.CDS.333 or ERR171283.contigs.RAST.CDS.44

21. Stearoyl-glycerol-3-phosphate O-acyltransferase (SGAT)
   Glycerol 3-phosphate + Stearoyl-CoA (n-C18:0CoA) → 1-octadecanoyl-sn-glycerol 3-phosphate + CoA  (cytoplasm)
   Genes: ERR171283.contigs.RAST.CDS.2045 and ERR171283.contigs.RAST.CDS.1213

22. Tetradecanoyl-CoA(myristoyl)-glycerol-3-phosphate O-acyltransferase (TDG3PACT)
   Glycerol 3-phosphate + Tetradecanoyl-CoA (n-C14:0CoA) ⇌ 1-tetradecanoyl-sn-glycerol 3-phosphate + CoA  (cytoplasm)
   Genes: ERR171283.contigs.RAST.CDS.2045 and ERR171283.contigs.RAST.CDS.1213

23. dTDP-4-amino-4,6-dideoxy-D-glucose transaminase (TDPAGTA), EC 2.6.1.59
   dTDP-4-dehydro-6-deoxy-alpha-D-glucose(2-) + L-glutamate → 2-Oxoglutarate + dTDP-4-amino-4,6-dideoxy-D-galactose  (cytoplasm)
   Genes: ERR171283.contigs.RAST.CDS.115

24. DTDP-4-Dehydrorhamnose 3, 5-Epimerase (TDPDRE), EC 5.1.3.13
   dTDP-4-dehydro-6-deoxy-alpha-D-glucose(2-) → dTDP-4-dehydro-6-deoxy-L-mannose(2-)  (cytoplasm)
   Genes: ERR171283.contigs.RAST.CDS.137

25. Myristoyl-lipoteichoic acid synthesis n=24 unlinked D-alanine substituted (TECA3S140)
   24 D-alanine + 24 ATP + Myristoyllipoteichoic acid (n=24), linked, unsubstituted → 24 AMP + 24 H2O + Myristoyllipoteichoic acid (n=24), linked, D-alanine substituted + 24 Diphosphate  (cytoplasm)
   Genes: ERR171283.contigs.RAST.CDS.1067

26. Palmitoyl-lipoteichoic acid synthesis n=24 unlinked D-alanine substituted (TECA3S160)
   24 D-alanine + 24 ATP + Palmitoyllipoteichoic acid (n=24), linked, unsubstituted → 24 AMP + 24 H2O + Palmitoyllipoteichoic acid (n=24), linked, D-alanine substituted + 24 Diphosphate  (cytoplasm)
   Genes: ERR171283.contigs.RAST.CDS.1067

27. Stearoyl-lipoteichoic acid synthesis n=24 unlinked D-alanine substituted (TECA3S180)
   24 D-alanine + 24 ATP + Stearoyllipoteichoic acid (n=24), linked, unsubstituted → 24 AMP + 24 H2O + 24 Diphosphate + Stearoyllipoteichoic acid (n=24), linked, D-alanine substituted  (cytoplasm)
   Genes: ERR171283.contigs.RAST.CDS.1067

28. Anteisopentadecanoyl-lipoteichoic acid synthesis n=24 unlinked D-alanine substituted (TECA3SAI15)
   Anteisopentadecanoyllipoteichoic acid (n=24), linked, unsubstituted + 24 D-alanine + 24 ATP → Anteisopentadecanoyllipoteichoic acid (n=24), linked, D-alanine substituted + 24 AMP + 24 H2O + 24 Diphosphate  (cytoplasm)
   Genes: ERR171283.contigs.RAST.CDS.1067

29. Anteisoheptadecanoyl-lipoteichoic acid synthesis n=24 unlinked D-alanine substituted (TECA3SAI17)
   Anteisoheptadecanoyllipoteichoic acid (n=24), linked, unsubstituted + 24 D-alanine + 24 ATP → Anteisoheptadecanoyllipoteichoic acid (n=24), linked, D-alanine substituted + 24 AMP + 24 H2O + 24 Diphosphate  (cytoplasm)
   Genes: ERR171283.contigs.RAST.CDS.1067

30. Isotetradecanoyl-lipoteichoic acid synthesis n=24 unlinked D-alanine substituted (TECA3SI14)
   24 D-alanine + 24 ATP + Isotetradecanoyllipoteichoic acid (n=24), linked, unsubstituted → 24 AMP + 24 H2O + Isotetradecanoyllipoteichoic acid (n=24), linked, D-alanine substituted + 24 Diphosphate  (cytoplasm)
   Genes: ERR171283.contigs.RAST.CDS.1067

31. Isopentadecanoyl-lipoteichoic acid synthesis n=24 unlinked D-alanine substituted (TECA3SI15)
   24 D-alanine + 24 ATP + Isopentadecanoyllipoteichoic acid (n=24), linked, unsubstituted → 24 AMP + 24 H2O + Isopentadecanoyllipoteichoic acid (n=24), linked, D-alanine substituted + 24 Diphosphate  (cytoplasm)
   Genes: ERR171283.contigs.RAST.CDS.1067

32. Isohexadecanoyl-lipoteichoic acid synthesis n=24 unlinked D-alanine substituted (TECA3SI16)
   24 D-alanine + 24 ATP + Isohexadecanoyllipoteichoic acid (n=24), linked, unsubstituted → 24 AMP + 24 H2O + Isohexadecanoyllipoteichoic acid (n=24), linked, D-alanine substituted + 24 Diphosphate  (cytoplasm)
   Genes: ERR171283.contigs.RAST.CDS.1067

33. Isoheptadecanoyl-lipoteichoic acid synthesis n=24 unlinked D-alanine substituted (TECA3SI17)
   24 D-alanine + 24 ATP + Isoheptadecanoyllipoteichoic acid (n=24), linked, unsubstituted → 24 AMP + 24 H2O + Isoheptadecanoyllipoteichoic acid (n=24), linked, D-alanine substituted + 24 Diphosphate  (cytoplasm)
   Genes: ERR171283.contigs.RAST.CDS.1067

34. UDP-N-acetylenolpyruvoylglucosamine reductase (UAPGR), EC 1.1.1.158
   H+ + NADPH + UDP-N-acetyl-3-O-(1-carboxyvinyl)-D-glucosamine → NADP+ + UDP-N-acetylmuramate  (cytoplasm)
   Genes: ERR171283.contigs.RAST.CDS.1763

35. UDP-N-acetylmuramoyl-L-alanine synthetase (UAMAS), EC 6.3.2.8
   L-alanine + ATP + UDP-N-acetylmuramate → ADP + H+ + phosphate + UDP-N-acetylmuramoyl-L-alanine  (cytoplasm)
   Genes: ERR171283.contigs.RAST.CDS.1103

36. UDP-N-acetylmuramoyl-L-alanyl-D-glutamate synthetase (UAMAGS), EC 6.3.2.9
   ATP + D-Glutamate + UDP-N-acetylmuramoyl-L-alanine → ADP + H+ + phosphate + UDP-N-acetylmuramoyl-L-alanyl-D-glutamate  (cytoplasm)
   Genes: ERR171283.contigs.RAST.CDS.2223

37. UDP-N-acetylmuramoyl-L-alanyl-D-glutamyl-meso-2,6-diaminopimelate synthetase (UAAGDS), EC 6.3.2.13
   meso-2,6-Diaminoheptanedioate + ATP + UDP-N-acetylmuramoyl-L-alanyl-D-glutamate → ADP + H+ + phosphate + UDP-N-acetylmuramoyl-L-alanyl-D-gamma-glutamyl-meso-2,6-diaminopimelate  (cytoplasm)
   Genes: ERR171283.contigs.RAST.CDS.918 or ERR171283.contigs.RAST.CDS.920

38. UDP-N-acetylmuramoyl-L-alanyl-D-glutamyl-meso-2,6-diaminopimeloyl-D-alanyl-D-alanine synthetase (UGMDDS), EC 6.3.2.15
   D-Alanyl-D-alanine + ATP + UDP-N-acetylmuramoyl-L-alanyl-D-gamma-glutamyl-meso-2,6-diaminopimelate → ADP + H+ + phosphate + UDP-N-acetylmuramoyl-L-alanyl-D-glutamyl-meso-2,6-diaminopimeloyl-D-alanyl-D-alanine  (cytoplasm)

39. Undecaprenyl diphosphate synthase (UDCPDPS), EC 2.5.1.31
   Farnesyl diphosphate + 8 Isopentenyl diphosphate → 8 Diphosphate + Undecaprenyl diphosphate  (cytoplasm)
   Genes: ERR171283.contigs.RAST.CDS.1495